Inorganic Ion Transport and Metabolism in Treponema brennaborense DSM 12168
Subsystem of EMBL GEMs Treponema brennaborense DSM 12168, a genome-scale metabolic model of Treponema brennaborense DSM 12168. It holds 17 reactions and 12 genes.
The model file names no subsystems; reactions are grouped by the subsystem or pathway that their identifiers have in BiGG, VMH, KEGG or MetaCyc, so a group may be only a fragment of its pathway.

- Calcium [cytosol] + Sodium [periplasm] <=> Sodium [cytosol] + Calcium [periplasm]. Calcium / sodium antiporter (1:1), encoded by WP_013759264.1.
- Cadmium [periplasm] => Cadmium [cytosol]. Cadmium (+2) transport in via permease (no H+), no gene assigned.
- H+ [cytosol] + 2 Chloride [periplasm] => 2 Chloride [cytosol] + H+ [periplasm]. Chloride transport out via proton antiport (2:1) (periplasm), no gene assigned.
- ATP [cytosol] + Cu2+ [cytosol] + H2O [cytosol] => ADP [cytosol] + H+ [cytosol] + Phosphate [cytosol] + Cu2+ [periplasm]. Copper (Cu+2) ABC transporter (periplasm) (EC 3.6.3.4), encoded by WP_013758982.1.
- ATP [cytosol] + H2O [cytosol] + Fe2+ [periplasm] => ADP [cytosol] + Fe2+ [cytosol] + H+ [cytosol] + Phosphate [cytosol]. Iron (II) transport via ABC system (periplasm), encoded by WP_009064831.1.
- ATP [cytosol] + H2O [cytosol] + Fe-enterobactin [periplasm] => ADP [cytosol] + Fe-enterobactin [cytosol] + H+ [cytosol] + Phosphate [cytosol]. Fe-enterobactin transport via ABC system (periplasm) (EC 3.6.3.34), no gene assigned.
- FADH2 + 2 Fe-enterobactin => 2 Enterochelin + FAD + 2 Fe2+ + 2 H+ in the cytosol. Fe-enterobactin reduction (Fe(III)-unloading), no gene assigned.
- Enterochelin [periplasm] + H+ [periplasm] => H+ [cytosol] + Enterochelin [extracellular space]. Enterochelin transport (secretion periplasm), encoded by WP_013757385.1.
- H+ [periplasm] + Potassium [periplasm] => H+ [cytosol] + Potassium [cytosol]. Potassium transport in via proton symport (periplasm), encoded by WP_013759535.1.
- ATP [cytosol] + H2O [cytosol] + Magnesium [periplasm] => ADP [cytosol] + H+ [cytosol] + Magnesium [cytosol] + Phosphate [cytosol]. Magnesium (Mg+2) ABC transporter (ubtake, periplasm) (EC 3.6.3.2), encoded by WP_013757480.1.
- ATP [cytosol] + H2O [cytosol] + Mn2+ [periplasm] => ADP [cytosol] + H+ [cytosol] + Mn2+ [cytosol] + Phosphate [cytosol]. Manganese Mn2 transport via ABC system periplasm (EC 3.6.3.35), encoded by WP_013758382.1 and WP_013758383.1 and WP_013758384.1.
- Sodium [cytosol] + H+ [periplasm] => H+ [cytosol] + Sodium [periplasm]. Sodium transport out via proton antiport (cytoplasm to periplasm), encoded by WP_013757578.1 or WP_013757623.1.
- Ammonium [periplasm] <=> Ammonium [cytosol]. Ammonia reversible transport (periplasm), spontaneous (no gene).
- Nickel [cytosol] + H+ [periplasm] => H+ [cytosol] + Nickel [periplasm]. Nickle (Ni+2) transport out via proton antiport (periplasm), no gene assigned.
- H+ [periplasm] + Sulfate [periplasm] => H+ [cytosol] + Sulfate [cytosol]. Sulfate transport in via proton symport (periplasm to cytoplasm), no gene assigned.
- ATP [cytosol] + H2O [cytosol] + Zinc [cytosol] => ADP [cytosol] + H+ [cytosol] + Phosphate [cytosol] + Zinc [periplasm]. Zinc (Zn+2) ABC transporter, efflux (periplasm) (EC 3.6.3.5), encoded by WP_013759187.1.
- ATP [cytosol] + H2O [cytosol] + Zinc [periplasm] => ADP [cytosol] + H+ [cytosol] + Phosphate [cytosol] + Zinc [cytosol]. Zinc (Zn+2) transport via ABC system (periplasm) (EC 3.6.3.5), encoded by WP_013758382.1 and WP_013758383.1 and WP_013758384.1.